L-proline degradation into L-glutamate in Pedobacter caeni

Class: Amino-acid degradation. Proteins placed by automatic annotation (unreviewed entries).

Sub-pathway: L-glutamate from L-proline
Step 1 of 2: proline dehydrogenase (EC 1.5.5.2). Genes: SAMN04488522_106302 (A0A1M5LCZ6)
  L-proline + a quinone = (S)-1-pyrroline-5-carboxylate + a quinol + H(+) [RHEA:23784]
Step 2 of 2: L-glutamate gamma-semialdehyde dehydrogenase (EC 1.2.1.88). Genes: SAMN04488522_103531 (A0A1M5E796)
  L-glutamate 5-semialdehyde + NAD(+) + H2O = L-glutamate + NADH + 2 H(+) [RHEA:30235]
